Organism: Streptomyces toyocaensis. Proteins placed by automatic annotation (unreviewed entries).

Sub-pathway: L-glutamate from L-proline
Step 1 of 2: proline dehydrogenase (EC 1.5.5.2). Genes: BU52_13785 (A0A081XSG4)
  L-proline + a quinone = (S)-1-pyrroline-5-carboxylate + a quinol + H(+) [RHEA:23784]
Step 2 of 2: L-glutamate gamma-semialdehyde dehydrogenase (EC 1.2.1.88). Genes: BU52_13790 (A0A081XSG5)
  L-glutamate 5-semialdehyde + NAD(+) + H2O = L-glutamate + NADH + 2 H(+) [RHEA:30235]

Pathway: L-proline degradation into L-glutamate (amino-acid degradation) in Streptomyces toyocaensis.
